DUMP biosynthesis in Roseivirga seohaensis subsp. aquiponti

Class: Pyrimidine metabolism. Proteins placed by automatic annotation (unreviewed entries).

Sub-pathway: dUMP from dCTP
Step 1 of 1: dCTP deaminase (dUMP-forming) (EC 3.5.4.30). Genes: dcd (OB69_02145, A0A0L8APC8)
  dCTP + 2 H2O = dUMP + NH4(+) + diphosphate [RHEA:19205]
